MapMan bin: Enzyme classification > EC_1 oxidoreductases > EC_1.6 oxidoreductase acting on NADH or NADPH
Species: Solanum lycopersicum
Database: MapMan bin assignment (MapMan store resource 539)
Identifier: 50.1.6
Parent bin: Enzyme classification > EC_1 oxidoreductases

Genes assigned to this bin (1):
- LOC101244772 (NADH-cytochrome b5 reductase-like protein)
